pyruvate decarboxylation to acetyl CoA I

Organism: Solanum lycopersicum
Source: TomatoCyc table of 20230103 (computationally predicted pathway/genome database)

Reaction steps:
1. coenzyme A + a [pyruvate dehydrogenase E2 protein] N6-S-acetyldihydrolipoyl-L-lysine => acetyl-CoA + a [pyruvate dehydrogenase E2 protein] N6-dihydrolipoyl-L-lysine (EC 2.3.1.12; RXN0-1133)
   enzyme: lipoate acetyltransferase, encoded by Solyc03g161680.1, Solyc05g009530.3, Solyc07g006790.3, Solyc11g007720.2, Solyc11g017250.2
   follows step 3
2. a [pyruvate dehydrogenase E2 protein] N6-dihydrolipoyl-L-lysine + NAD+ => a [pyruvate dehydrogenase E2 protein] N6-lipoyl-L-lysine + NADH + H+ (EC 1.8.1.4; RXN0-1132)
   enzyme: dihydrolipoyl dehydrogenase, encoded by Solyc12g099100.2, Solyc11g071440.3, Solyc05g053300.3, Solyc05g053100.3, Solyc01g100360.4
3. pyruvate + a [pyruvate dehydrogenase E2 protein] N6-lipoyl-L-lysine + H+ => a [pyruvate dehydrogenase E2 protein] N6-S-acetyldihydrolipoyl-L-lysine + CO2 (EC 1.2.4.1; RXN0-1134)
   enzyme: pyruvate:[dihydrolipoyllysine-residue acetyltransferase]-lipoyllysine 2-oxidoreductase, encoded by Solyc03g097680.4, Solyc04g005080.3, Solyc04g008590.3, Solyc05g006520.5, Solyc05g024160.3, Solyc06g072580.3, Solyc07g042913.1, Solyc07g042915.1, Solyc07g042917.1, Solyc08g016750.3, Solyc12g009400.2, Solyc12g009410.2, Solyc12g009440.2

Genes (23): Solyc03g161680, Solyc05g009530, Solyc07g006790, Solyc11g007720, Solyc11g017250, Solyc12g099100, Solyc11g071440, Solyc05g053300, Solyc05g053100, Solyc01g100360, Solyc03g097680, Solyc04g005080, Solyc04g008590, Solyc05g006520, Solyc05g024160, Solyc06g072580, Solyc07g042913, Solyc07g042915, Solyc07g042917, Solyc08g016750, Solyc12g009400, Solyc12g009410, Solyc12g009440

Identifier: PYRUVDEHYD-PWY
Synonyms: pyruvate dehydrogenase complex; acetyl-CoA biosynthesis I (pyruvate dehydrogenase complex); pyruvic acid decarboxylation to acetyl CoA; pyruvate dehydrogenase system
Pathway class: Acetyl-CoA Biosynthesis; Carboxylic Acid Degradation
Part of: superpathway of acetyl-CoA biosynthesis; superpathway of cytosolic glycolysis (plants), pyruvate dehydrogenase and TCA cycle
Linked pathways: pyruvate -> Glycolysis; acetyl-CoA -> TCA cycle
Evidence in the reference record: experimental

Summary (from the reference record of this pathway):
General Information: 2-Oxo acid dehydrogenase complexes convert 2-oxo acids to the corresponding acyl-CoA derivatives in an irreversible reaction. Five members of this family are known at present, including the pyruvate dehydrogenase complex, the 2-oxoglutarate dehydrogenase complex, the branched-chain α-keto acid dehydrogenase complex, the glycine dehydrogenase complex, and the acetoin dehydrogenase complex. The 2-oxo acid dehydrogenase complexes share a common structure. They consist of three main components, namely a 2-oxo acid dehydrogenase (E1), a dihydrolipoamide acyltransferase (E2), and dihydrolipoamide dehydrogenase (E3). Plants have two forms of pyruvate dehydrogenase complex, one in the plastid and the other in the mitochondrion. The two complexes have distinct physiological roles. The plastid pyruvate dehydrogenase complex provides the main acetyl-CoA source for de novo fatty acid biosynthesis (fatty acid biosynthesis initiation I). The mitochondrial complex provides acetyl-CoA for the TCA cycle II (plants and fungi) cycle and NADH for oxidative phosphorylation. Both complexes are feedback inhibited by acetyl-CoA and NADH. However the two complexes differ in other aspects of enzyme characteristics. The mitochondrial complex but not the plastid one is regulated by phosphorylation. The plastid complex requires higher Mg2+ concentration and more alkaline pH for maximal enzyme activity [PMID 12631264].
